Pyruvate metabolism - Herbinix luporum
KEGG pathway hsd00620
Organism: Herbinix luporum (Prokaryotes > Bacteria > Clostridia > Herbinix)
Derived from the reference map by orthology, which does not show that the pathway is active here.
Class: Metabolism > Carbohydrate metabolism

Pyruvate oxidation, pyruvate => acetyl-CoA (module M00307, complete in this genome):
1) Pyruvate + Thiamin diphosphate => 2-(alpha-Hydroxyethyl)thiamine diphosphate. Reaction R00014. No gene is listed for this step.
2) 2-(alpha-Hydroxyethyl)thiamine diphosphate + Enzyme N6-(lipoyl)lysine => [Dihydrolipoyllysine-residue acetyltransferase] S-acetyldihydrolipoyllysine + Thiamin diphosphate. Reaction R03270. No gene is listed for this step.
3) [Dihydrolipoyllysine-residue acetyltransferase] S-acetyldihydrolipoyllysine <=> Acetyl-CoA + Enzyme N6-(dihydrolipoyl)lysine. Reaction R02569. No gene is listed for this step.
* Alternative to steps 1-3: Pyruvate => Acetyl-CoA. Pyruvate + CoA + NAD+ <=> Acetyl-CoA + CO2 + NADH + H+ (R00209, EC 1.2.1.104). Catalysed by dihydrolipoyl dehydrogenase: SD1D_1811. Alternatively: 2 Reduced ferredoxin + Acetyl-CoA + CO2 + 2 H+ <=> 2 Oxidized ferredoxin + Pyruvate + CoA (R01196, EC 1.2.7.1). Catalysed by pyruvate-ferredoxin/flavodoxin oxidoreductase: nifJ (SD1D_1000), nifJ2 (SD1D_1799). Alternatively: Pyruvate + CoA + Oxidized flavodoxin <=> Acetyl-CoA + CO2 + Reduced flavodoxin (R10866, EC 1.2.8.1). Catalysed by pyruvate-ferredoxin/flavodoxin oxidoreductase: nifJ, nifJ2.
4) Enzyme N6-(dihydrolipoyl)lysine <=> Enzyme N6-(lipoyl)lysine. Enzyme N6-(dihydrolipoyl)lysine + NAD+ <=> Enzyme N6-(lipoyl)lysine + NADH + H+ (R07618, EC 1.8.1.4). Catalysed by dihydrolipoyl dehydrogenase: SD1D_1811.

Phosphate acetyltransferase-acetate kinase pathway, acetyl-CoA => acetate (module M00579, complete in this genome):
1) Acetyl-CoA <=> Acetyl phosphate. Acetyl-CoA + Orthophosphate <=> CoA + Acetyl phosphate (R00230, EC 2.3.1.8). Catalysed by phosphate acetyltransferase: pta (SD1D_1648).
2) Acetyl phosphate <=> Acetate. ATP + Acetate <=> ADP + Acetyl phosphate (R00315, EC 2.7.2.1). Catalysed by acetate kinase: ackA (SD1D_1647).

Further reactions:
* Pyruvate <=> Phosphoenolpyruvate. ATP + Pyruvate + Orthophosphate <=> AMP + Phosphoenolpyruvate + Diphosphate (R00206, EC 2.7.9.1). Catalysed by pyruvate, orthophosphate dikinase: ppdK (SD1D_0473).
* Phosphoenolpyruvate => Pyruvate. ATP + Pyruvate <=> ADP + Phosphoenolpyruvate (R00200, EC 2.7.1.40). Catalysed by pyruvate kinase: pyk (SD1D_0463).
* Acetyl-CoA + Formate <=> Pyruvate. Acetyl-CoA + Formate <=> CoA + Pyruvate (R00212, EC 2.3.1.54). Catalysed by formate C-acetyltransferase: pflB (SD1D_0572).
* (S)-Malate <=> Pyruvate. (S)-Malate + NAD+ <=> Pyruvate + CO2 + NADH + H+ (R00214, EC 1.1.1.38). Catalysed by malate dehydrogenase (oxaloacetate-decarboxylating): SD1D_2123.
* Acetyl-CoA => Malonyl-CoA. ATP + Acetyl-CoA + HCO3- <=> ADP + Orthophosphate + Malonyl-CoA (R00742, EC 6.4.1.2). Catalysed by acetyl-CoA carboxylase, biotin carboxylase subunit: SD1D_1844; acetyl-CoA carboxylase carboxyl transferase subunit alpha: accA (SD1D_1843); acetyl-CoA carboxylase biotin carboxyl carrier protein: SD1D_1846.
* Acetyl-CoA => alpha-Isopropylmalate. alpha-Isopropylmalate + CoA <=> Acetyl-CoA + 3-Methyl-2-oxobutanoic acid + H2O (R01213, EC 2.3.3.13). Catalysed by 2-isopropylmalate synthase: leuA (SD1D_2050).
* Phosphoenolpyruvate => Pyruvate. Nucleoside triphosphate + Pyruvate <=> NDP + Phosphoenolpyruvate (R02320, EC 2.7.1.40). Catalysed by pyruvate kinase: pyk.
* Oxaloacetate <=> Phosphoenolpyruvate. GTP + Oxaloacetate <=> GDP + Phosphoenolpyruvate + CO2 (R00431, EC 4.1.1.32). Catalysed by phosphoenolpyruvate carboxykinase (GTP): pckG (SD1D_0622).
* Oxaloacetate <=> Phosphoenolpyruvate. ITP + Oxaloacetate <=> IDP + Phosphoenolpyruvate + CO2 (R00726, EC 4.1.1.32). Catalysed by phosphoenolpyruvate carboxykinase (GTP): pckG.
* Oxaloacetate => Pyruvate. Oxaloacetate + 2 Sodium cation <=> Pyruvate + CO2 + 2 Sodium cation (R12212, EC 7.2.4.2). Catalysed by oxaloacetate decarboxylase (Na+ extruding) subunit alpha: pycB (SD1D_1114); carboxybiotin decarboxylase: SD1D_0451, gcdB (SD1D_1113).
* (S)-Malate <=> Fumarate. (S)-Malate <=> Fumarate + H2O (R01082, EC 4.2.1.2). Catalysed by fumarate hydratase subunit alpha: SD1D_0007; fumarate hydratase subunit beta: SD1D_0008.
* Acetaldehyde <=> Acetyl-CoA. Acetaldehyde + CoA + NAD+ <=> Acetyl-CoA + NADH + H+ (R00228, EC 1.2.1.10). Catalysed by acetaldehyde dehydrogenase / alcohol dehydrogenase: adhE (SD1D_2255).
* Acetaldehyde <=> Acetate. Acetaldehyde + NAD+ + H2O <=> Acetate + NADH + H+ (R00710, EC 1.2.1.3). Catalysed by aldehyde dehydrogenase (NAD+): ywdH (SD1D_0518).
* Ethanol <=> Acetaldehyde. Ethanol + NAD+ <=> Acetaldehyde + NADH + H+ (R00754, EC 1.1.1.1). Catalysed by acetaldehyde dehydrogenase / alcohol dehydrogenase: adhE.
* (R)-S-Lactoylglutathione => (R)-Lactate. (R)-S-Lactoylglutathione + H2O <=> Glutathione + (R)-Lactate (R01736, EC 3.1.2.6). Catalysed by hydroxyacylglutathione hydrolase: SD1D_0496.
* (R)-S-Lactoylglutathione <=> Methylglyoxal. (R)-S-Lactoylglutathione <=> Glutathione + Methylglyoxal (R02530, EC 4.4.1.5). Catalysed by lactoylglutathione lyase: SD1D_1960.

Compounds on the reference map, across all species:
Pyruvate; Acetyl-CoA; Acetate; Oxaloacetate; Succinate; Formate; Thiamin diphosphate; Phosphoenolpyruvate; Malonyl-CoA; Acetaldehyde; Fumarate; (S)-Malate; (S)-Lactate; Acetyl phosphate; (R)-Lactate; Acetoacetyl-CoA; (S)-Lactaldehyde; Ethanol; Methylglyoxal; (R)-Lactaldehyde; (R)-2-Hydroxybutane-1,2,4-tricarboxylate; (R)-2-Ethylmalate; alpha-Isopropylmalate; Acetylenedicarboxylate; (R)-S-Lactoylglutathione; 2-Hydroxyethylenedicarboxylate; 2-(alpha-Hydroxyethyl)thiamine diphosphate; Acetyl adenylate; 2-Propylmalate; Enzyme N6-(lipoyl)lysine; Enzyme N6-(dihydrolipoyl)lysine; [Dihydrolipoyllysine-residue acetyltransferase] S-acetyldihydrolipoyllysine

Modules complete in this genome:
* Phosphate acetyltransferase-acetate kinase pathway, acetyl-CoA => acetate (M00579)
* Pyruvate oxidation, pyruvate => acetyl-CoA (M00307)

Related pathways:
* Glycolysis / Gluconeogenesis; Citrate cycle (TCA cycle); Fatty acid biosynthesis; Alanine, aspartate and glutamate metabolism; Glycine, serine and threonine metabolism; Valine, leucine and isoleucine biosynthesis; Lysine biosynthesis; Glyoxylate and dicarboxylate metabolism; Propanoate metabolism; Butanoate metabolism; Nicotinate and nicotinamide metabolism
